A KEGG organism pathway
Organism: Mesorhizobium ciceri biovar biserrulae (Prokaryotes > Bacteria > Alphaproteobacteria > Mesorhizobium)
Genes are placed on KEGG's reference pathway by orthology. The organism may not use every step.

Reaction sequence 1 (genes listed for only part of it)
(1) D-Glucose 1-phosphate => UDP-glucose. UTP + D-Glucose 1-phosphate <=> Diphosphate + UDP-glucose (R00289, EC 2.7.7.9). Catalysed by UTP--glucose-1-phosphate uridylyltransferase: Mesci_0227, Mesci_1881.
(2) UDP-glucose => Amylose. Reaction R00292. No gene is listed for this step.
(3) From the substrate of step 1: D-Glucose 1-phosphate => ADP-glucose. ATP + D-Glucose 1-phosphate <=> Diphosphate + ADP-glucose (R00948, EC 2.7.7.27). Catalysed by glucose-1-phosphate adenylyltransferase: Mesci_4941.
(4) ADP-glucose => Amylose. ADP-glucose + Amylose <=> ADP + Amylose (R02421, EC 2.4.1.21). Catalysed by starch synthase: Mesci_4940.
(5) Amylose <=> Starch (R02110, EC 2.4.1.18). Catalysed by 1,4-alpha-glucan branching enzyme: Mesci_4942.

Reaction sequence 2
(1) Starch => D-Glucose 1-phosphate. Starch + Orthophosphate <=> Amylose + D-Glucose 1-phosphate (R02111, EC 2.4.1.1). Catalysed by glycogen phosphorylase: Mesci_4943; glycogen debranching enzyme: Mesci_4938.
(2) D-Glucose 1-phosphate <=> D-Glucose 6-phosphate (R08639, EC 5.4.2.2). Catalysed by phosphoglucomutase: Mesci_4939; phosphomannomutase / phosphoglucomutase: Mesci_4926.

Further reactions
  D-Glucose => D-Glucose 6-phosphate. ATP + D-Glucose <=> ADP + D-Glucose 6-phosphate (R00299, EC 2.7.1.2). Catalysed by glucokinase: Mesci_0754; glucokinase: Mesci_5191.
  D-Glucose 6-phosphate <=> D-Fructose 6-phosphate (R00771, EC 5.3.1.9). Catalysed by glucose-6-phosphate isomerase: Mesci_0125.
  UDP-glucose + D-Glucose 6-phosphate => alpha,alpha'-Trehalose 6-phosphate. UDP-glucose + alpha-D-Glucose 6-phosphate <=> UDP + alpha,alpha'-Trehalose 6-phosphate (R02737, EC 2.4.1.15). Catalysed by trehalose 6-phosphate synthase: Mesci_3092.
  alpha,alpha'-Trehalose 6-phosphate => alpha,alpha-Trehalose. alpha,alpha'-Trehalose 6-phosphate + H2O <=> alpha,alpha-Trehalose + Orthophosphate (R02778, EC 3.1.3.12). Catalysed by trehalose 6-phosphate phosphatase: Mesci_3093.
  Cellulose => Cellodextrin. Cellulose + H2O <=> Cellulose + Cellodextrin (R11307, EC 3.2.1.4). Catalysed by endoglucanase: Mesci_1287.
  Cellodextrin <=> Cellobiose (R11308, EC 3.2.1.4). Catalysed by endoglucanase: Mesci_1287.
  Starch => D-Glucose. Starch + H2O <=> D-Glucose + Starch (R01790, EC 3.2.1.3). Catalysed by glucoamylase: Mesci_1062.
  Maltose => D-Glucose. Maltose + H2O <=> 2 D-Glucose (R00028, EC 3.2.1.20). Catalysed by alpha-glucosidase: Mesci_0393, Mesci_4937.
  Dextrin => D-Glucose. Dextrin + H2O <=> D-Glucose + Dextrin (R01791, EC 3.2.1.3). Catalysed by glucoamylase: Mesci_1062.
  Sucrose => D-Glucose + D-Fructose. Sucrose + H2O <=> D-Fructose + D-Glucose (R00801, EC 3.2.1.20). Catalysed by alpha-glucosidase: Mesci_0393, Mesci_4937.
  D-Fructose => D-Fructose 6-phosphate. ATP + D-Fructose <=> ADP + D-Fructose 6-phosphate (R00760, EC 2.7.1.4). Catalysed by fructokinase: Mesci_4949.

Compounds on the reference map, across all species
UDP-glucose; D-Glucose; D-Fructose 6-phosphate; Sucrose; D-Glucose 6-phosphate; D-Fructose; D-Glucose 1-phosphate; Cellobiose; Maltose; Isomaltose; Starch; Dextran; GDP-glucose; ADP-glucose; CDP-glucose; beta-D-Glucose 1-phosphate; alpha,alpha'-Trehalose 6-phosphate; Amylose; Dextrin; Cellulose; beta-D-Glucoside; 1,3-beta-D-Glucan; Cyclomaltodextrin; alpha,alpha-Trehalose; alpha-D-Glucose 1,6-bisphosphate; Levanbiose; Cellodextrin; Maltodextrin; Sucrose 6'-phosphate; Maltose 6'-phosphate; (2,1-beta-D-Fructosyl)n; 6-Phospho-beta-D-glucosyl-(1,4)-D-glucose; 3-Ketosucrose; Levan; 1-alpha-D-[(1->4)-alpha-D-Glucosyl](n-1)-alpha-D-glucopyranoside; Sucrose 6-phosphate; alpha-Maltose 1-phosphate

This pathway is Starch and sucrose metabolism - Mesorhizobium ciceri biovar biserrulae.
KEGG pathway mci00500
Class: Metabolism > Carbohydrate metabolism

Modules complete in this genome
  Glycogen biosynthesis, glucose-1P => glycogen/starch (M00854)

Related pathways
  Glycolysis / Gluconeogenesis; Mycolic acid biosynthesis; Amino sugar and nucleotide sugar metabolism
